Organism: Loktanella salsilacus. Proteins placed by automatic annotation (unreviewed entries).

Sub-pathway: L-homocysteine from S-adenosyl-L-homocysteine
Step 1 of 1: adenosylhomocysteinase (EC 3.13.2.1). Genes: ahcY (SAMN04488004_10887, A0A1I4F3G3)
  S-adenosyl-L-homocysteine + H2O = L-homocysteine + adenosine [RHEA:21708]

Pathway: L-homocysteine biosynthesis (amino-acid biosynthesis) in Loktanella salsilacus.
